MapMan bin: Chromatin organisation > DNA methylation > RNA-directed DNA methylation (RdDM) pathway > non-canonical RdDM pathway > siRNA-binding factor (AGO2)
Species: Glycine max
Database: MapMan bin assignment (MapMan store resource 533)
Identifier: 12.5.1.15.2
Parent bin: Chromatin organisation > DNA methylation > RNA-directed DNA methylation (RdDM) pathway > non-canonical RdDM pathway

Genes assigned to this bin (2):
- LOC100783571 (protein argonaute 2)
- LOC100805250 (protein argonaute 2)
